Glycolysis / Gluconeogenesis - Usitatibacter rugosus
KEGG pathway uru00010
Organism: Usitatibacter rugosus (Prokaryotes > Bacteria > Betaproteobacteria > Usitatibacter)
The steps and any description are KEGG's general ones. This genome's genes are matched to them by orthology.
Class: Metabolism > Carbohydrate metabolism

Glycolysis is the process of converting glucose into pyruvate and generating small amounts of ATP (energy) and NADH (reducing power). It is a central pathway that produces important precursor metabolites: six-carbon compounds of glucose-6P and fructose-6P and three-carbon compounds of glycerone-P, glyceraldehyde-3P, glycerate-3P, phosphoenolpyruvate, and pyruvate. Acetyl-CoA, another important precursor metabolite, is produced by oxidative decarboxylation of pyruvate. When the enzyme genes of this pathway are examined in completely sequenced genomes, the reaction steps of three-carbon compounds from glycerone-P to pyruvate form a conserved core module, which is found in almost all organisms and which sometimes contains operon structures in bacterial genomes. Gluconeogenesis is a synthesis pathway of glucose from noncarbohydrate precursors. It is essentially a reversal of glycolysis with minor variations of alternative paths.

Glycolysis (Embden-Meyerhof pathway), glucose => pyruvate (module M00001, complete in this genome):
Step 1: alpha-D-Glucose => alpha-D-Glucose 6-phosphate. ATP + alpha-D-Glucose <=> ADP + alpha-D-Glucose 6-phosphate (R01786, EC 2.7.1.2). Catalysed by glucokinase: mak_1 (DSM104443_02100).
Step 2: alpha-D-Glucose 6-phosphate <=> D-Fructose 6-phosphate (R13199, EC 5.3.1.9). Catalysed by glucose-6-phosphate isomerase: pgi (DSM104443_03385).
Step 3: D-Fructose 6-phosphate => D-Fructose 1,6-bisphosphate. ATP + D-Fructose 6-phosphate <=> ADP + D-Fructose 1,6-bisphosphate (R00756, EC 2.7.1.11). Catalysed by ATP-dependent phosphofructokinase / diphosphate-dependent phosphofructokinase: pfp (DSM104443_03254).
Step 4: D-Fructose 1,6-bisphosphate <=> Glycerone phosphate + D-Glyceraldehyde 3-phosphate (R01068, EC 4.1.2.13). Catalysed by fructose-bisphosphate aldolase, class II: cbbA (DSM104443_03754).
Step 5: Glycerone phosphate <=> D-Glyceraldehyde 3-phosphate. D-Glyceraldehyde 3-phosphate <=> Glycerone phosphate (R01015, EC 5.3.1.1). Catalysed by triosephosphate isomerase (TIM): tpiA (DSM104443_03408).
Step 6: D-Glyceraldehyde 3-phosphate <=> 3-Phospho-D-glyceroyl phosphate. D-Glyceraldehyde 3-phosphate + Orthophosphate + NAD+ <=> 3-Phospho-D-glyceroyl phosphate + NADH + H+ (R01061, EC 1.2.1.12). Catalysed by glyceraldehyde 3-phosphate dehydrogenase (phosphorylating): gap (DSM104443_03746).
Step 7: 3-Phospho-D-glyceroyl phosphate <=> 3-Phospho-D-glycerate. ATP + 3-Phospho-D-glycerate <=> ADP + 3-Phospho-D-glyceroyl phosphate (R01512, EC 2.7.2.3). Catalysed by phosphoglycerate kinase: pgk (DSM104443_03749).
Step 8: 3-Phospho-D-glycerate <=> 2-Phospho-D-glycerate. 2-Phospho-D-glycerate <=> 3-Phospho-D-glycerate (R01518, EC 5.4.2.11). Catalysed by 2,3-bisphosphoglycerate-dependent phosphoglycerate mutase: gpmA (DSM104443_00722); 2,3-bisphosphoglycerate-dependent phosphoglycerate mutase: pspB (DSM104443_02594).
Step 9: 2-Phospho-D-glycerate <=> Phosphoenolpyruvate. 2-Phospho-D-glycerate <=> Phosphoenolpyruvate + H2O (R00658, EC 4.2.1.11). Catalysed by enolase 1/2/3: eno (DSM104443_03325).
Step 10: Phosphoenolpyruvate => Pyruvate. ATP + Pyruvate <=> ADP + Phosphoenolpyruvate (R00200, EC 2.7.1.40). Catalysed by pyruvate kinase: pykA (DSM104443_03750).

Pyruvate oxidation, pyruvate => acetyl-CoA (module M00307, complete in this genome):
Step 1: Pyruvate + Thiamin diphosphate => 2-(alpha-Hydroxyethyl)thiamine diphosphate. Pyruvate + Thiamin diphosphate <=> 2-(alpha-Hydroxyethyl)thiamine diphosphate + CO2 (R00014, EC 1.2.4.1). Catalysed by pyruvate dehydrogenase E1 component: aceE_1 (DSM104443_01458), aceE_2 (DSM104443_03285).
Step 2: 2-(alpha-Hydroxyethyl)thiamine diphosphate + Enzyme N6-(lipoyl)lysine <=> [Dihydrolipoyllysine-residue acetyltransferase] S-acetyldihydrolipoyllysine + Thiamin diphosphate (R03270, EC 1.2.4.1). Catalysed by pyruvate dehydrogenase E1 component: aceE_1, aceE_2.
Step 3: [Dihydrolipoyllysine-residue acetyltransferase] S-acetyldihydrolipoyllysine <=> Acetyl-CoA + Enzyme N6-(dihydrolipoyl)lysine. Acetyl-CoA + Enzyme N6-(dihydrolipoyl)lysine <=> CoA + [Dihydrolipoyllysine-residue acetyltransferase] S-acetyldihydrolipoyllysine (R02569, EC 2.3.1.12). Catalysed by pyruvate dehydrogenase E2 component (dihydrolipoyllysine-residue acetyltransferase): DSM104443_01457.
Alternative to steps 1-3: Pyruvate => Acetyl-CoA. Pyruvate + CoA + NAD+ <=> Acetyl-CoA + CO2 + NADH + H+ (R00209, EC 1.2.1.104). Catalysed by pyruvate dehydrogenase E1 component: aceE_1, aceE_2; dihydrolipoyl dehydrogenase: sthA_1 (DSM104443_01456), pdhD (DSM104443_01634), lpd (DSM104443_01851); pyruvate dehydrogenase E2 component (dihydrolipoyllysine-residue acetyltransferase): DSM104443_01457. Alternatively: 2 Reduced ferredoxin + Acetyl-CoA + CO2 + 2 H+ <=> 2 Oxidized ferredoxin + Pyruvate + CoA (R01196, EC 1.2.7.11). Catalysed by 2-oxoglutarate/2-oxoacid ferredoxin oxidoreductase subunit alpha: korA (DSM104443_02012); 2-oxoglutarate/2-oxoacid ferredoxin oxidoreductase subunit beta: DSM104443_02013.
Step 4: Enzyme N6-(dihydrolipoyl)lysine <=> Enzyme N6-(lipoyl)lysine. Enzyme N6-(dihydrolipoyl)lysine + NAD+ <=> Enzyme N6-(lipoyl)lysine + NADH + H+ (R07618, EC 1.8.1.4). Catalysed by dihydrolipoyl dehydrogenase: sthA_1, pdhD, lpd.

Gluconeogenesis, oxaloacetate => fructose-6P (module M00003, partly present):
Step 1: Oxaloacetate => Phosphoenolpyruvate. GTP + Oxaloacetate <=> GDP + Phosphoenolpyruvate + CO2 (R00431, EC 4.1.1.32). Catalysed by phosphoenolpyruvate carboxykinase (GTP): pckG (DSM104443_03363). Alternatively: ITP + Oxaloacetate <=> IDP + Phosphoenolpyruvate + CO2 (R00726, EC 4.1.1.32). Catalysed by phosphoenolpyruvate carboxykinase (GTP): pckG.
Step 2: Phosphoenolpyruvate <=> 2-Phospho-D-glycerate. Reaction R00658 (eno), as in step 9 of module M00001.
Step 3: 2-Phospho-D-glycerate <=> 3-Phospho-D-glycerate. Reaction R01518 (gpmA, pspB), as in step 8 of module M00001.
Step 4: 3-Phospho-D-glycerate <=> 3-Phospho-D-glyceroyl phosphate. Reaction R01512 (pgk), as in step 7 of module M00001.
Step 5: 3-Phospho-D-glyceroyl phosphate <=> D-Glyceraldehyde 3-phosphate. Reaction R01061 (gap), as in step 6 of module M00001.
Step 6: D-Glyceraldehyde 3-phosphate <=> Glycerone phosphate. Reaction R01015 (tpiA), as in step 5 of module M00001.
Step 7: Glycerone phosphate + D-Glyceraldehyde 3-phosphate <=> D-Fructose 1,6-bisphosphate. Reaction R01068 (cbbA), as in step 4 of module M00001.
Step 8: D-Fructose 1,6-bisphosphate => D-Fructose 6-phosphate. Reaction R00762. No gene is listed for this step.

Further reactions:
beta-D-Glucose => beta-D-Glucose 6-phosphate. ATP + beta-D-Glucose <=> ADP + beta-D-Glucose 6-phosphate (R01600, EC 2.7.1.2). Catalysed by glucokinase: mak_1.
alpha-D-Glucose 6-phosphate <=> beta-D-Glucose 6-phosphate (R02739, EC 5.3.1.9). Catalysed by glucose-6-phosphate isomerase: pgi.
alpha-D-Glucose 6-phosphate <=> beta-D-Fructose 6-phosphate (R02740, EC 5.3.1.9). Catalysed by glucose-6-phosphate isomerase: pgi.
D-Fructose 6-phosphate <=> D-Fructose 1,6-bisphosphate. Diphosphate + D-Fructose 6-phosphate <=> Orthophosphate + D-Fructose 1,6-bisphosphate (R00764, EC 2.7.1.90). Catalysed by ATP-dependent phosphofructokinase / diphosphate-dependent phosphofructokinase: pfp.
Pyruvate <=> Phosphoenolpyruvate. ATP + Pyruvate + H2O <=> AMP + Phosphoenolpyruvate + Orthophosphate (R00199, EC 2.7.9.2). Catalysed by pyruvate, water dikinase: ppsA (DSM104443_01050).
Acetate => Acetyl-CoA. ATP + Acetate + CoA <=> AMP + Diphosphate + Acetyl-CoA (R00235, EC 6.2.1.1). Catalysed by acetyl-CoA synthetase: bclA (DSM104443_01306), acsA_2 (DSM104443_01308), acsA_4 (DSM104443_04216).
Ethanol <=> Acetaldehyde. Ethanol + NAD+ <=> Acetaldehyde + NADH + H+ (R00754, EC 1.1.1.1). Catalysed by S-(hydroxymethyl)glutathione dehydrogenase / alcohol dehydrogenase: flhA (DSM104443_01659), frmA (DSM104443_03000).
D-Glucose 1-phosphate <=> alpha-D-Glucose 6-phosphate (R00959, EC 5.4.2.2). Catalysed by phosphomannomutase / phosphoglucomutase: algC (DSM104443_02895).

Modules complete in this genome:
Glycolysis, core module involving three-carbon compounds (M00002)
Glycolysis (Embden-Meyerhof pathway), glucose => pyruvate (M00001)
Pyruvate oxidation, pyruvate => acetyl-CoA (M00307)
